Thiamine diphosphate biosynthesis in Gordonia mangrovi

Class: Cofactor biosynthesis. Proteins placed by automatic annotation (unreviewed entries).

Sub-pathway: 4-amino-2-methyl-5-diphosphomethylpyrimidine from 5-amino-1-(5-phospho-D-ribosyl)imidazole
Step 2 of 3: hydroxymethylpyrimidine kinase (EC 2.7.1.49); phosphooxymethylpyrimidine kinase (EC 2.7.4.7). Genes: thiD (GIY30_11605, A0A6L7GQZ6)
  4-amino-5-hydroxymethyl-2-methylpyrimidine + ATP = 4-amino-2-methyl-5-(phosphooxymethyl)pyrimidine + ADP + H(+) [RHEA:23096]
  4-amino-2-methyl-5-(phosphooxymethyl)pyrimidine + ATP = 4-amino-2-methyl-5-(diphosphooxymethyl)pyrimidine + ADP [RHEA:19893]

Sub-pathway: thiamine phosphate from 4-amino-2-methyl-5-diphosphomethylpyrimidine and 4-methyl-5-(2-phosphoethyl)-thiazole
Step 1 of 1: thiamine phosphate synthase (EC 2.5.1.3). Genes: thiE (GIY30_20245, A0A6L7GW13)
  2-(2-carboxy-4-methylthiazol-5-yl)ethyl phosphate + 4-amino-2-methyl-5-(diphosphooxymethyl)pyrimidine + 2 H(+) = thiamine phosphate + CO2 + diphosphate [RHEA:47848]
  2-[(2R,5Z)-2-carboxy-4-methylthiazol-5(2H)-ylidene]ethyl phosphate + 4-amino-2-methyl-5-(diphosphooxymethyl)pyrimidine + 2 H(+) = thiamine phosphate + CO2 + diphosphate [RHEA:47844]
  4-methyl-5-(2-phosphooxyethyl)-thiazole + 4-amino-2-methyl-5-(diphosphooxymethyl)pyrimidine + H(+) = thiamine phosphate + diphosphate [RHEA:22328]

Sub-pathway: thiamine diphosphate from thiamine phosphate
Step 1 of 1: thiamine-phosphate kinase (EC 2.7.4.16). Genes: thiL (GIY30_06190, A0A6L7GM05)
  thiamine phosphate + ATP = thiamine diphosphate + ADP [RHEA:15913]

Not placed at a step:
Member: glycine oxidase (EC 1.4.3.19). Genes: thiO (GIY30_20240, A0A6L7GXA3)
  glycine + O2 + H2O = glyoxylate + H2O2 + NH4(+) [RHEA:11532]
Member: phosphomethylpyrimidine synthase (EC 4.1.99.17). Genes: thiC (GIY30_11610, A0A6L7GPX8)
  5-amino-1-(5-phospho-beta-D-ribosyl)imidazole + S-adenosyl-L-methionine = 4-amino-2-methyl-5-(phosphooxymethyl)pyrimidine + CO + 5'-deoxyadenosine + formate + L-methionine + 3 H(+) [RHEA:24840]
Member: thiazole synthase (EC 2.8.1.10). Genes: thiG (GIY30_20230, A0A6L7GUL0)
  [ThiS sulfur-carrier protein]-C-terminal-Gly-aminoethanethioate + 2-iminoacetate + 1-deoxy-D-xylulose 5-phosphate = [ThiS sulfur-carrier protein]-C-terminal Gly-Gly + 2-[(2R,5Z)-2-carboxy-4-methylthiazol-5(2H)-ylidene]ethyl phosphate + 2 H2O + H(+) [RHEA:26297]
